L-isoleucine biosynthesis in Trichophyton verrucosum HKI 0517

Class: Amino-acid biosynthesis. Proteins placed by automatic annotation (unreviewed entries).

Sub-pathway: 2-oxobutanoate from L-threonine
Step 1 of 1: threonine ammonia-lyase (EC 4.3.1.19). Genes: TRV_05212 (D4DDK1)
  L-threonine = 2-oxobutanoate + NH4(+) [RHEA:22108]

Sub-pathway: L-isoleucine from 2-oxobutanoate
Step 1 of 4: acetolactate synthase (EC 2.2.1.6). Genes: TRV_02389 (D4D5L6)
  2 pyruvate + H(+) = (2S)-2-acetolactate + CO2 [RHEA:25249]
Step 2 of 4: ketol-acid reductoisomerase (NADP(+)) (EC 1.1.1.86); ketol-acid reductoisomerase [NAD(P)(+)] (EC 1.1.1.383). Genes: TRV_00173 (D4CZD1)
  (2R)-2,3-dihydroxy-3-methylbutanoate + NADP(+) = (2S)-2-acetolactate + NADPH + H(+) [RHEA:22068]
  (2R,3R)-2,3-dihydroxy-3-methylpentanoate + NADP(+) = (S)-2-ethyl-2-hydroxy-3-oxobutanoate + NADPH + H(+) [RHEA:13493]
Step 3 of 4: dihydroxy-acid dehydratase (EC 4.2.1.9). Genes: TRV_05112 (D4DDA4), TRV_07539 (D4DK18)
  (2R)-2,3-dihydroxy-3-methylbutanoate = 3-methyl-2-oxobutanoate + H2O [RHEA:24809]
  (2R,3R)-2,3-dihydroxy-3-methylpentanoate = (S)-3-methyl-2-oxopentanoate + H2O [RHEA:27694]

Not placed at a step:
Other members. Genes: TRV_03559 (D4D8X1)
